Phosphatidylglycerol biosynthesis in Streptococcus rubneri

Class: Phospholipid metabolism. Proteins placed by automatic annotation (unreviewed entries).

Sub-pathway: phosphatidylglycerol from CDP-diacylglycerol
Step 1 of 2: CDP-diacylglycerol--glycerol-3-phosphate 1-phosphatidyltransferase (EC 2.7.8.5). Genes: pgsA (E5S68_07985, A0A4Z1DZ83)
  a CDP-1,2-diacyl-sn-glycerol + sn-glycerol 3-phosphate = a 1,2-diacyl-sn-glycero-3-phospho-(1'-sn-glycero-3'-phosphate) + CMP + H(+) [RHEA:12593]
